A KEGG organism pathway
Organism: Pseudonocardia broussonetiae (Prokaryotes > Bacteria > Actinomycetota > Pseudonocardia)
The steps and any description are KEGG's general ones. This genome's genes are matched to them by orthology.

## Reaction sequence 1
1) beta-D-Glucose 6-phosphate => D-Glucono-1,5-lactone 6-phosphate. beta-D-Glucose 6-phosphate + NADP+ <=> D-Glucono-1,5-lactone 6-phosphate + NADPH + H+ (R02736, EC 1.1.1.363, 1.1.1.49). Catalysed by glucose-6-phosphate 1-dehydrogenase: zwf (HOP40_03920), HOP40_24230. Alternatively: beta-D-Glucose 6-phosphate + NAD+ <=> D-Glucono-1,5-lactone 6-phosphate + NADH + H+ (R10907, EC 1.1.1.363). Catalysed by glucose-6-phosphate 1-dehydrogenase: zwf, HOP40_24230.
2) D-Glucono-1,5-lactone 6-phosphate => 6-Phospho-D-gluconate. D-Glucono-1,5-lactone 6-phosphate + H2O <=> 6-Phospho-D-gluconate (R02035, EC 3.1.1.31). Catalysed by 6-phosphogluconolactonase: pgl (HOP40_24220).
3) 6-Phospho-D-gluconate => D-Ribulose 5-phosphate. 6-Phospho-D-gluconate + NADP+ <=> D-Ribulose 5-phosphate + CO2 + NADPH + H+ (R01528, EC 1.1.1.44). Catalysed by 6-phosphogluconate dehydrogenase: gndA (HOP40_00755), gnd (HOP40_07940). Alternatively: 6-Phospho-D-gluconate + NAD+ <=> D-Ribulose 5-phosphate + CO2 + NADH + H+ (R10221, EC 1.1.1.343). Catalysed by 6-phosphogluconate dehydrogenase: gndA, gnd.
4) D-Ribulose 5-phosphate <=> D-Xylulose 5-phosphate (R01529, EC 5.1.3.1). Catalysed by ribulose-phosphate 3-epimerase: rpe (HOP40_24075).
5) From the product of step 3: D-Ribulose 5-phosphate <=> D-Ribose 5-phosphate. D-Ribose 5-phosphate <=> D-Ribulose 5-phosphate (R01056, EC 5.3.1.6). Catalysed by ribose 5-phosphate isomerase B: HOP40_15810.
6) D-Ribose 5-phosphate + D-Xylulose 5-phosphate <=> Sedoheptulose 7-phosphate + D-Glyceraldehyde 3-phosphate. Sedoheptulose 7-phosphate + D-Glyceraldehyde 3-phosphate <=> D-Ribose 5-phosphate + D-Xylulose 5-phosphate (R01641, EC 2.2.1.1). Catalysed by transketolase: HOP40_24245.
7) Sedoheptulose 7-phosphate + D-Glyceraldehyde 3-phosphate <=> D-Erythrose 4-phosphate + D-Fructose 6-phosphate (R08575, EC 2.2.1.2). Catalysed by transaldolase: tal (HOP40_24240).
8) D-Erythrose 4-phosphate + D-Xylulose 5-phosphate <=> D-Fructose 6-phosphate + D-Glyceraldehyde 3-phosphate. D-Fructose 6-phosphate + D-Glyceraldehyde 3-phosphate <=> D-Erythrose 4-phosphate + D-Xylulose 5-phosphate (R01067, EC 2.2.1.1). Catalysed by transketolase: HOP40_24245.
9) D-Fructose 6-phosphate <=> alpha-D-Glucose 6-phosphate. alpha-D-Glucose 6-phosphate <=> D-Fructose 6-phosphate (R13199, EC 5.3.1.9). Catalysed by glucose-6-phosphate isomerase: pgi (HOP40_19040), HOP40_24235.
10) alpha-D-Glucose 6-phosphate <=> beta-D-Glucose 6-phosphate (R02739, EC 5.3.1.9). Catalysed by glucose-6-phosphate isomerase: pgi, HOP40_24235.

## Reaction sequence 2 (genes listed for only part of it)
1) D-Ribulose 5-phosphate + Formaldehyde <=> D-arabino-Hex-3-ulose 6-phosphate. Reaction R05338. No gene is listed for this step.
2) D-arabino-Hex-3-ulose 6-phosphate <=> D-Fructose 6-phosphate. Reaction R05339. No gene is listed for this step.
3) D-Fructose 6-phosphate => D-Fructose 1,6-bisphosphate. ATP + D-Fructose 6-phosphate <=> ADP + D-Fructose 1,6-bisphosphate (R00756, EC 2.7.1.11). Catalysed by 6-phosphofructokinase 1: HOP40_01425; ATP-dependent phosphofructokinase / diphosphate-dependent phosphofructokinase: HOP40_14020.
4) D-Fructose 1,6-bisphosphate <=> D-Glyceraldehyde 3-phosphate. D-Fructose 1,6-bisphosphate <=> Glycerone phosphate + D-Glyceraldehyde 3-phosphate (R01068, EC 4.1.2.13). Catalysed by fructose-bisphosphate aldolase, class II: fbaA (HOP40_08935).

## Further reactions
* D-Ribose 5-phosphate <=> 5-Phospho-alpha-D-ribose 1-diphosphate. ATP + D-Ribose 5-phosphate <=> AMP + 5-Phospho-alpha-D-ribose 1-diphosphate (R01049, EC 2.7.6.1). Catalysed by ribose-phosphate pyrophosphokinase: HOP40_03810, HOP40_27470.
* D-Glyceraldehyde => D-Glycerate. D-Glyceraldehyde + H2O + Oxidized ferredoxin <=> D-Glycerate + H+ + Reduced ferredoxin (R08571, EC 1.2.7.5). Catalysed by aldehyde:ferredoxin oxidoreductase: HOP40_24405.
* D-Xylulose 5-phosphate => D-Glyceraldehyde 3-phosphate. D-Xylulose 5-phosphate + Orthophosphate <=> Acetyl phosphate + D-Glyceraldehyde 3-phosphate + H2O (R01621, EC 4.1.2.9). Catalysed by xylulose-5-phosphate/fructose-6-phosphate phosphoketolase: HOP40_26045.
* D-Fructose 6-phosphate <=> D-Fructose 1,6-bisphosphate. Diphosphate + D-Fructose 6-phosphate <=> Orthophosphate + D-Fructose 1,6-bisphosphate (R00764, EC 2.7.1.90). Catalysed by ATP-dependent phosphofructokinase / diphosphate-dependent phosphofructokinase: HOP40_14020.
* D-Fructose 1,6-bisphosphate => D-Fructose 6-phosphate. D-Fructose 1,6-bisphosphate + H2O <=> D-Fructose 6-phosphate + Orthophosphate (R00762, EC 3.1.3.11). Catalysed by fructose-1,6-bisphosphatase II: glpX (HOP40_03425).
* alpha-D-Glucose 6-phosphate <=> beta-D-Fructose 6-phosphate (R02740, EC 5.3.1.9). Catalysed by glucose-6-phosphate isomerase: pgi, HOP40_24235.
* D-Gluconic acid => 6-Phospho-D-gluconate. ATP + D-Gluconic acid <=> ADP + 6-Phospho-D-gluconate (R01737, EC 2.7.1.12). Catalysed by gluconokinase: HOP40_23725.
* D-Glucono-1,5-lactone => D-Gluconic acid. D-Glucono-1,5-lactone + H2O <=> D-Gluconic acid (R01519, EC 3.1.1.17). Catalysed by gluconolactonase: HOP40_14300.
* D-Ribose <=> D-Ribose 5-phosphate. ATP + D-Ribose <=> ADP + D-Ribose 5-phosphate (R01051, EC 2.7.1.15). Catalysed by ribokinase: HOP40_14805, HOP40_22345, HOP40_27485.
* alpha-D-Ribose 1-phosphate <=> D-Ribose 5-phosphate (R01057, EC 5.4.2.2). Catalysed by phosphoglucomutase: HOP40_31975.
* 2-Deoxy-D-ribose 5-phosphate <=> D-Glyceraldehyde 3-phosphate. 2-Deoxy-D-ribose 5-phosphate <=> D-Glyceraldehyde 3-phosphate + Acetaldehyde (R01066, EC 4.1.2.4). Catalysed by deoxyribose-phosphate aldolase: deoC (HOP40_12860).
* Deoxyribose <=> 2-Deoxy-D-ribose 5-phosphate. 2-Deoxy-D-ribose 5-phosphate + ADP <=> Deoxyribose + ATP (R02750, EC 2.7.1.15). Catalysed by ribokinase: HOP40_14805, HOP40_22345, HOP40_27485.

The pathway described above: Pentose phosphate pathway - Pseudonocardia broussonetiae
KEGG pathway pbro00030
Class: Metabolism > Carbohydrate metabolism

The pentose phosphate pathway is a process of glucose turnover that produces NADPH as reducing equivalents and pentoses as essential parts of nucleotides. There are two different phases in the pathway. One is irreversible oxidative phase in which glucose-6P is converted to ribulose-5P by oxidative decarboxylation, and NADPH is generated. The other is reversible non-oxidative phase in which phosphorylated sugars are interconverted to generate xylulose-5P, ribulose-5P, and ribose-5P. Phosphoribosyl pyrophosphate (PRPP) formed from ribose-5P is an activated compound used in the biosynthesis of histidine and purine/pyrimidine nucleotides. This pathway map also shows the Entner-Doudoroff pathway where 6-P-gluconate is dehydrated and then cleaved into pyruvate and glyceraldehyde-3P.

## Modules complete in this genome
* Pentose phosphate pathway (Pentose phosphate cycle) (M00004)
* PRPP biosynthesis, ribose-5P => PRPP (M00005)
* Pentose phosphate pathway, oxidative phase, glucose-6P => ribulose-5P (M00006)
* Pentose phosphate pathway, non-oxidative phase, fructose-6P => ribose-5P (M00007)
